Oxalate degradation in Lactobacillus gasseri ATCC 33323 = JCM 1131

Class: Metabolic intermediate degradation. Proteins placed by automatic annotation (unreviewed entries).

Sub-pathway: CO(2) and formate from oxalate
Step 1 of 2: formyl-CoA transferase (EC 2.8.3.16). Genes: frc (LGAS_0247, A0A830PM60)
  formyl-CoA + oxalate = oxalyl-CoA + formate [RHEA:16545]
